Path2Models BMID000000141102: Taurine and hypotaurine metabolism
Organism: Pelotomaculum thermopropionicum (strain DSM 13744 / JCM 10971 / SI)
2 reactions and 6 genes.
The model assigns no subsystems; reactions are grouped by the KEGG pathway of their KEGG reaction, so a group may be only a fragment of its pathway. Arrows are two-way because the pipeline did not curate directions.

1. L-Alanine:NAD+ oxidoreductase (deaminating) (MNXR621_i), EC 1.4.1.1
   H2O + L-alanine zwitterion + NAD(+) <=> H(+) + NADH(2-) + NH4(+) + pyruvate  (intracellular)
   Genes: PTH_0658
   KEGG R00396

2. L-glutamate:NAD+ oxidoreductase (deaminating) (MNXR32818_i), EC 1.4.1.2, 1.4.1.3, 1.4.1.4
   H2O + NAD(+) + L-glutamate <=> H(+) + NADH(2-) + NH4(+) + 2-oxoglutarate  (intracellular)
   Genes: PTH_0050 or PTH_0735 or PTH_1181 or PTH_1421 or PTH_1798
   KEGG R00243